One subsystem of EMBL GEMs Kiritimatiella glycovorans L21 Fru AB, a genome-scale metabolic model of Kiritimatiella glycovorans L21 Fru AB: 3 reactions and 2 genes.
The model file names no subsystems; reactions are grouped by the subsystem or pathway that their identifiers have in BiGG, VMH, KEGG or MetaCyc, so a group may be only a fragment of its pathway.

1. Methyl cis aconitase
   2-Methylcitrate <-> Methylisocitrate  (cytosol)

2. Maltodextrin glucosidase  dextrin
   2 H2O + Dextrin -> 2 D-Glucose  (cytosol)
   Genes: WP_052882992.1

3. B phosphoglucomutase, EC 5.4.2.6
   Beta D glucose 6 phosphate <-> Beta D Glucose 1 phosphate  (cytosol)
   Genes: WP_052881008.1

Genes: WP_052882992.1, WP_052881008.1

Subsystem: Carbohydrates and related molecules